# Coenzyme metabolism > iron-sulfur cluster assembly machinery > plastidial SUF system > transfer phase > redox-dependent regulator (BolA4)

Organism: Trifolium pratense
Source: MapMan bin assignment (PLAZA 5.0)

Genes assigned to this bin (1):
- TPR.G30220

Identifier: 7.11.1.2.5
Parent bin: Coenzyme metabolism > iron-sulfur cluster assembly machinery > plastidial SUF system > transfer phase
